# Carbon fixation pathways in prokaryotes - Microvirga terrae
KEGG pathway mtez00720
Organism: Microvirga terrae (Prokaryotes > Bacteria > Alphaproteobacteria > Microvirga)
Genes are placed on KEGG's reference pathway by orthology. The organism may not use every step.
Only part of this genome's gene assignments is listed here.
Class: Metabolism > Energy metabolism

Carbon fixation is an important pathway for autotrophs living in various environments. Plants and cyanobacteria fix CO2 as organic compounds using solar energy mainly by the reductive pentose phosphate cycle (also called Calvin cycle, Calvin-Benson cycle, or Calvin-Benson-Bassham cycle). There are, at least, five additional carbon fixation pathways known to exist in autotrophic bacteria and archaea, which differ in reducing compounds, energy source, and oxygen sensitivity of enzymes. (i) The reductive citric acid cycle (Arnon-Buchanan cycle) is found in microaerophiles and anaerobes, such as green sulfur bacteria. In one complete turn of this cycle, four molecules of CO2 are fixed by the enzymes that are sensitive to oxygen, resulting in the production of one molecule of oxaloacetate, which is itself an intermediate of the cycle. (ii) The reductive acetyl-CoA pathway (Wood-Ljungdahl pathway) is found in strictly anaerobic bacteria and archaea (Proteobacteria, Planctomycetes, Spirochaetes, and Euryarchaeota), some of which are methane-forming. A bifunctional enzyme, carbon monoxide dehydrogenase/acetyl-CoA synthase, catalyzes the reactions from CO2 to CO and from CO2 to a methyl group, and then to generate acetyl-CoA. (iii) The 3-hydroxypropionate bicycle is found in some green non-sulphur bacteria of the family Chloroflexaceae. In one complete turn of this bicycle, three molecules of bicarbonate are converted into one molecule of pyruvate. In addition, this bicycle provides the secondary benefit of useful intermediates for biosynthesis: acetyl-CoA, glyoxylate, and succinyl-CoA. (iv) The hydroxypropionate-hydroxybutyrate cycle is found in aerobic Crenarchaeota, Acidianus, Metallosphaera, and Sulfolobales. Some of the intermediates and the carboxylation reactions are the same as in the 3-hydroxypropionate bicycle. One complete turn of this cycle generates two molecules of acetyl-CoA, one of which is reutilized in the the cycle and the other is removed for cell material biosynthesis. (v) The dicarboxylate-hydroxybutyrate cycle was named after its intermediates: succinate (a kind of dicarboxylate) and hydroxybutyrate. This cycle has been found only in Ignicoccus hospitals, a strictly anaerobic hyperthermophilic archaea. Recent genome study suggests that this cycle may exist in Desulfurococcales (to which Ignicoccus belongs) and Thermoproteales (a taxon close to the origin of archaea). The first half of the cycle, from acetyl-CoA to succinate-CoA, corresponds to the reductive citric acid cycle and the latter half of the cycle, from succinate-CoA to two molecules of acetyl-CoA, corresponds to the hydroxypropionate-hydroxybutyrate cycle.

Phosphate acetyltransferase-acetate kinase pathway, acetyl-CoA => acetate (module M00579, complete in this genome)
1) Acetyl-CoA <=> Acetyl phosphate. Acetyl-CoA + Orthophosphate <=> CoA + Acetyl phosphate (R00230, EC 2.3.1.8). Catalysed by phosphate acetyltransferase: HPT29_014940, HPT29_026870.
2) Acetyl phosphate <=> Acetate. ATP + Acetate <=> ADP + Acetyl phosphate (R00315, EC 2.7.2.1). Catalysed by acetate kinase: HPT29_014935, HPT29_026865.

Reductive citrate cycle (Arnon-Buchanan cycle) (module M00173, partly present)
1) Acetyl-CoA => Pyruvate. Reaction R01196 or R10866.
2) Pyruvate => Phosphoenolpyruvate. ATP + Pyruvate + Orthophosphate <=> AMP + Phosphoenolpyruvate + Diphosphate (R00206, EC 2.7.9.1). Catalysed by pyruvate, orthophosphate dikinase: ppdK (HPT29_019075).
3) Phosphoenolpyruvate => Oxaloacetate. Orthophosphate + Oxaloacetate <=> H2O + Phosphoenolpyruvate + CO2 (R00345, EC 4.1.1.31). Catalysed by phosphoenolpyruvate carboxylase: ppc (HPT29_003430).
4) Oxaloacetate => (S)-Malate. (S)-Malate + NAD+ <=> Oxaloacetate + NADH + H+ (R00342, EC 1.1.1.37). Catalysed by malate dehydrogenase: mdh (HPT29_002340).
5) (S)-Malate <=> Fumarate. (S)-Malate <=> Fumarate + H2O (R01082, EC 4.2.1.2). Catalysed by fumarate hydratase, class II: fumC (HPT29_007585).
6) Fumarate <=> Succinate. Quinone + Succinate <=> Hydroquinone + Fumarate (R02164, EC 1.3.5.1). Catalysed by succinate dehydrogenase flavoprotein subunit: sdhA (HPT29_002315); succinate dehydrogenase iron-sulfur subunit: HPT29_002320; succinate dehydrogenase cytochrome b subunit: sdhC (HPT29_002305); succinate dehydrogenase membrane anchor subunit: sdhD (HPT29_002310).
7) Succinate => Succinyl-CoA. ATP + Succinate + CoA <=> ADP + Orthophosphate + Succinyl-CoA (R00405, EC 6.2.1.5). Catalysed by succinyl-CoA synthetase alpha subunit: sucD (HPT29_002350); succinyl-CoA synthetase beta subunit: sucC (HPT29_002345).
8) Succinyl-CoA => 2-Oxoglutarate. Reaction R01197.
9) 2-Oxoglutarate => Isocitrate. Isocitrate + NADP+ <=> 2-Oxoglutarate + CO2 + NADPH + H+ (R00267, EC 1.1.1.42). Catalysed by isocitrate dehydrogenase: HPT29_008650.
10) Isocitrate => cis-Aconitate. Isocitrate <=> cis-Aconitate + H2O (R01900, EC 4.2.1.3). Catalysed by aconitate hydratase: acnA (HPT29_000705), acnA (HPT29_001335).
11) cis-Aconitate => Citrate. Citrate <=> cis-Aconitate + H2O (R01325, EC 4.2.1.3). Catalysed by aconitate hydratase: acnA.
12) Citrate => (3S)-Citryl-CoA. Reaction R01322.
13) (3S)-Citryl-CoA => Oxaloacetate + Acetyl-CoA. Reaction R00354.

Further reactions
Acetyl-CoA => Malonyl-CoA. ATP + Acetyl-CoA + HCO3- <=> ADP + Orthophosphate + Malonyl-CoA (R00742, EC 6.4.1.2). Catalysed by acetyl-CoA carboxylase, biotin carboxylase subunit: accC (HPT29_014690), accC (HPT29_025170); acetyl-CoA carboxylase carboxyl transferase subunit alpha: HPT29_003140; acetyl-CoA carboxylase carboxyl transferase subunit beta: accD (HPT29_024585), accD (HPT29_025555); acetyl-CoA carboxylase biotin carboxyl carrier protein: accB (HPT29_014685), HPT29_025165, HPT29_025185.
(S)-Methylmalonyl-CoA => (R)-Methylmalonyl-CoA. (R)-Methylmalonyl-CoA <=> (S)-Methylmalonyl-CoA (R02765, EC 5.1.99.1). Catalysed by methylmalonyl-CoA/ethylmalonyl-CoA epimerase: mce (HPT29_012745).
(R)-Methylmalonyl-CoA <=> Succinyl-CoA (R00833, EC 5.4.99.2). Catalysed by methylmalonyl-CoA mutase: HPT29_017535, scpA (HPT29_017545).
Acetoacetyl-CoA => Acetyl-CoA. 2 Acetyl-CoA <=> CoA + Acetoacetyl-CoA (R00238, EC 2.3.1.9). Catalysed by acetyl-CoA C-acetyltransferase: HPT29_002495, HPT29_003175, HPT29_020995.
10-Formyltetrahydrofolate => 5,10-Methenyltetrahydrofolate. 5,10-Methenyltetrahydrofolate + H2O <=> 10-Formyltetrahydrofolate + H+ (R01655, EC 3.5.4.9). Catalysed by methylenetetrahydrofolate dehydrogenase (NADP+) / methenyltetrahydrofolate cyclohydrolase: folD (HPT29_002290).
5,10-Methenyltetrahydrofolate => 5,10-Methylenetetrahydrofolate. 5,10-Methylenetetrahydrofolate + NADP+ <=> 5,10-Methenyltetrahydrofolate + NADPH (R01220, EC 1.5.1.5). Catalysed by methylenetetrahydrofolate dehydrogenase (NADP+) / methenyltetrahydrofolate cyclohydrolase: folD.
5,10-Methylenetetrahydrofolate => 5-Methyltetrahydrofolate. 5-Methyltetrahydrofolate + NAD+ <=> 5,10-Methylenetetrahydrofolate + NADH + H+ (R07168, EC 1.5.1.54). Catalysed by methylenetetrahydrofolate reductase (NADH): metF (HPT29_007325).
Acetate => Acetyl-CoA. ATP + Acetate + CoA <=> AMP + Diphosphate + Acetyl-CoA (R00235, EC 6.2.1.1). Catalysed by acetyl-CoA synthetase: acs (HPT29_001915), acs (HPT29_007645).

Modules complete in this genome
Phosphate acetyltransferase-acetate kinase pathway, acetyl-CoA => acetate (M00579)
